# MBD1
Organism: Homo sapiens
Evidence: text mining, prediction, high-throughput screens or automatic expansion of pathway diagrams; not curated as such by hand
Identifier: Q9UIS9
Protein name: Methyl-CpG-binding domain protein 1

Text-mined or predicted regulation:
MBD1 (Methyl-CpG-binding domain protein 1) induces transcription of MBD1 [ExTRI; PMID 16696318]
Transcription factors without a cited paper, each regulates transcription of MBD1: CTCF, ETS1, HNF4A, MITF [PAZAR, DoRothEA confidence D]; E2F4 [ARACNe-GTEx, PAZAR, DoRothEA confidence D]; NRF1, YY1, ZNF263 [ENCODE-proximal]; TFAP2C [HOCOMOCO, PAZAR, DoRothEA confidence C]